Biotin biosynthesis in Sulfurisphaera tokodaii 7

Genome GCF_000011205.1 (Crenarchaeota); 3 of 8 orthologous groups present.

- UbiE, Ubiquinone/menaquinone biosynthesis C-methylase UbiE/MenG (COG2226): STK_RS04310 (WP_010978770.1, 174 aa), STK_RS04830 (WP_010978865.1, 178 aa), STK_RS08660 (WP_010979601.1, 230 aa), STK_RS09060 (WP_010979677.1, 194 aa), STK_RS09475 (WP_010979756.1, 175 aa), STK_RS11315 (WP_010980114.1, 230 aa), STK_RS11695 (WP_010980190.1, 214 aa)
- CypX, Cytochrome P450 (COG2124; EC 1.14.14.46): STK_RS06375 (WP_010979165.1, 367 aa)
  a C2-C8-saturated long-chain fatty acyl-[ACP] + 2 reduced [flavodoxin] + 3 O2 = 6-carboxyhexanoyl-[ACP] + a fatty aldehyde + 2 oxidized [flavodoxin] + 3 H2O + 3 H(+)
- BirA2, Biotin-protein ligase (COG0340; EC 6.3.4.15): STK_RS08515 (WP_052846587.1, 228 aa)
  biotin + L-lysyl-[protein] + ATP = N(6)-biotinyl-L-lysyl-[protein] + AMP + diphosphate + H(+)
Not found in this genome: BioW (COG1424), BioF (COG0156), BioA (COG0161), BioD (COG0132), BioB (COG0502)
